L-lysine biosynthesis via DAP pathway in Mesorhizobium denitrificans

Class: Amino-acid biosynthesis. Proteins placed by automatic annotation (unreviewed entries).

Sub-pathway: (S)-tetrahydrodipicolinate from L-aspartate
Step 1 of 4: aspartate kinase (EC 2.7.2.4). Genes: DY251_10370 (A0A371XFL2)
  L-aspartate + ATP = 4-phospho-L-aspartate + ADP [RHEA:23776]
Step 2 of 4: aspartate-semialdehyde dehydrogenase (EC 1.2.1.11). Genes: asd (DY251_05240, A0A371XGM4)
  L-aspartate 4-semialdehyde + phosphate + NADP(+) = 4-phospho-L-aspartate + NADPH + H(+) [RHEA:24284]
Step 3 of 4: 4-hydroxy-tetrahydrodipicolinate synthase (EC 4.3.3.7). Genes: dapA (DY251_03415, A0A371XIV6)
  L-aspartate 4-semialdehyde + pyruvate = (2S,4S)-4-hydroxy-2,3,4,5-tetrahydrodipicolinate + H2O + H(+) [RHEA:34171]
Step 4 of 4: 4-hydroxy-tetrahydrodipicolinate reductase (EC 1.17.1.8). Genes: dapB (DY251_00230, A0A371XJ18)
  (S)-2,3,4,5-tetrahydrodipicolinate + NADP(+) + H2O = (2S,4S)-4-hydroxy-2,3,4,5-tetrahydrodipicolinate + NADPH + H(+) [RHEA:35331]
  (S)-2,3,4,5-tetrahydrodipicolinate + NAD(+) + H2O = (2S,4S)-4-hydroxy-2,3,4,5-tetrahydrodipicolinate + NADH + H(+) [RHEA:35323]

Sub-pathway: LL-2,6-diaminopimelate from (S)-tetrahydrodipicolinate (succinylase route)
Step 1 of 3: 2,3,4,5-tetrahydropyridine-2,6-dicarboxylate N-succinyltransferase (EC 2.3.1.117). Genes: dapD (DY251_02455, A0A371XK51)
  (S)-2,3,4,5-tetrahydrodipicolinate + succinyl-CoA + H2O = (S)-2-succinylamino-6-oxoheptanedioate + CoA [RHEA:17325]
Step 3 of 3: succinyl-diaminopimelate desuccinylase (EC 3.5.1.18). Genes: dapE (DY251_02445, A0A371XK58)
  N-succinyl-(2S,6S)-2,6-diaminopimelate + H2O = (2S,6S)-2,6-diaminopimelate + succinate [RHEA:22608]

Sub-pathway: DL-2,6-diaminopimelate from LL-2,6-diaminopimelate
Step 1 of 1: diaminopimelate epimerase (EC 5.1.1.7). Genes: dapF (DY251_05350, A0A371XGP4)
  (2S,6S)-2,6-diaminopimelate = meso-2,6-diaminopimelate [RHEA:15393]

Sub-pathway: L-lysine from DL-2,6-diaminopimelate
Step 1 of 1: diaminopimelate decarboxylase (EC 4.1.1.20). Genes: lysA (DY251_10075, A0A371XFV7)
  meso-2,6-diaminopimelate + H(+) = L-lysine + CO2 [RHEA:15101]
